Membrane Lipid Metabolism in Nocardia farcinica NCTC11134
Subsystem of EMBL GEMs Nocardia farcinica NCTC11134, a genome-scale metabolic model of Nocardia farcinica NCTC11134. It holds 49 reactions and 36 genes.
The model file names no subsystems; reactions are grouped by the subsystem or pathway that their identifiers have in BiGG, VMH, KEGG or MetaCyc, so a group may be only a fragment of its pathway.

1. Acetyl-CoA acyltransferase (hexadecanoyl-CoA), (r) (ACACT8r)
   3-Oxooctadecanoyl-CoA + Coenzyme A <-> Acetyl-CoA + Palmitoyl-CoA (n-C16:0CoA)  (cytosol)
   Genes: WP_011211141.1 or WP_060590353.1 or WP_060590491.1 or WP_060593696.1 or WP_060593973.1

2. Acetyl-CoA C-acetyltransferase (ACACT1r), EC 2.3.1.9
   2 Acetyl-CoA <-> Acetoacetyl-CoA + Coenzyme A  (cytosol)
   Genes: WP_011211141.1 or WP_060590222.1 or WP_060590353.1 or WP_060590489.1 or WP_060590491.1 or WP_060592991.1 or WP_060593696.1 or WP_060593973.1 or WP_060594445.1

3. 3-hydroxyacyl-CoA dehydrogenase (acetoacetyl-CoA) (HACD1), EC 1.1.1.35
   Acetoacetyl-CoA + H+ + Nicotinamide adenine dinucleotide - reduced <-> (S)-3-Hydroxybutanoyl-CoA + Nicotinamide adenine dinucleotide  (cytosol)
   Genes: WP_060589717.1 or WP_060592062.1 or WP_060592220.1

4. 3-hydroxyacyl-CoA dehydratase (3-hydroxybutanoyl-CoA) (ECOAH1), EC 4.2.1.55
   (S)-3-Hydroxybutanoyl-CoA <-> Crotonoyl-CoA + H2O  (cytosol)
   Genes: WP_011208805.1 or WP_011210731.1 or WP_041559787.1 or WP_060590935.1 or WP_060592064.1 or WP_060592934.1 or WP_060593004.1 or WP_060593672.1

5. Acyl-CoA dehydrogenase (butanoyl-CoA) (ACOAD1f), EC 1.3.99.3
   Butanoyl-CoA + Flavin adenine dinucleotide oxidized <-> Crotonoyl-CoA + Flavin adenine dinucleotide reduced  (cytosol)
   Genes: WP_011207064.1 or WP_011207535.1 or WP_011210358.1 or WP_011211027.1 or WP_060591710.1 or WP_060593006.1 or WP_060594024.1 or WP_060594046.1

6. 3-hydroxyacyl-CoA dehydrogenase (acetoacetyl-CoA) (HACD1i), EC 1.1.1.35
   (S)-3-Hydroxybutanoyl-CoA + Nicotinamide adenine dinucleotide -> Acetoacetyl-CoA + H+ + Nicotinamide adenine dinucleotide - reduced  (cytosol)
   Genes: WP_060591733.1

7. 3-ketoacyl-CoA thiolase (KAT1), EC 2.3.1.9
   Acetoacetyl-CoA + Coenzyme A -> 2 Acetyl-CoA  (cytosol)
   Genes: WP_011211141.1 or WP_060590353.1 or WP_060590491.1 or WP_060593973.1

8. Acetyl-CoA C-acyltransferase (butanoyl-CoA) (r) (ACACT2r), EC 2.3.1.9
   Acetyl-CoA + Butanoyl-CoA <-> 3-Oxohexanoyl-CoA + Coenzyme A  (cytosol)
   Genes: WP_011211141.1 or WP_060590353.1 or WP_060590491.1 or WP_060593696.1 or WP_060594445.1

9. 3-hydroxyacyl-CoA dehydrogenase (3-oxohexanoyl-CoA) (HACD2), EC 1.1.1.35
   3-Oxohexanoyl-CoA + H+ + Nicotinamide adenine dinucleotide - reduced <-> (S)-3-Hydroxyhexanoyl-CoA + Nicotinamide adenine dinucleotide  (cytosol)
   Genes: WP_060589717.1 or WP_060592062.1 or WP_060592220.1

10. 3-hydroxyacyl-CoA dehydratase (3-hydroxyhexanoyl-CoA) (ECOAH2), EC 4.2.1.74
   (S)-3-Hydroxyhexanoyl-CoA <-> H2O + Trans-Hex-2-enoyl-CoA  (cytosol)
   Genes: WP_011208805.1 or WP_011210731.1 or WP_041559787.1 or WP_060590935.1 or WP_060592064.1 or WP_060592934.1 or WP_060593004.1 or WP_060593672.1

11. Acyl-CoA dehydrogenase (hexanoyl-CoA) (ACOAD2f), EC 1.3.99.3
   Flavin adenine dinucleotide oxidized + Hexanoyl-CoA (n-C6:0CoA) <-> Flavin adenine dinucleotide reduced + Trans-Hex-2-enoyl-CoA  (cytosol)
   Genes: WP_011207064.1 or WP_011207535.1 or WP_011210358.1 or WP_011211027.1 or WP_060591710.1 or WP_060593006.1 or WP_060594024.1 or WP_060594046.1

12. 3-hydroxyacyl-CoA dehydrogenase (3-oxohexanoyl-CoA) (HACD2i), EC 1.1.1.35
   (S)-3-Hydroxyhexanoyl-CoA + Nicotinamide adenine dinucleotide -> 3-Oxohexanoyl-CoA + H+ + Nicotinamide adenine dinucleotide - reduced  (cytosol)
   Genes: WP_060591733.1

13. Acetyl-CoA C-acyltransferase (hexanoyl-CoA) (r) (ACACT3r), EC 2.3.1.9
   Acetyl-CoA + Hexanoyl-CoA (n-C6:0CoA) <-> 3-Oxooctanoyl-CoA + Coenzyme A  (cytosol)
   Genes: WP_011211141.1 or WP_060590353.1 or WP_060590491.1 or WP_060593696.1 or WP_060594445.1

14. 3-hydroxyacyl-CoA dehydrogenase (3-oxooctanoyl-CoA) (HACD3), EC 1.1.1.35
   3-Oxooctanoyl-CoA + H+ + Nicotinamide adenine dinucleotide - reduced <-> (S)-3-Hydroxyoctanoyl-CoA + Nicotinamide adenine dinucleotide  (cytosol)
   Genes: WP_060589717.1 or WP_060592062.1 or WP_060592220.1

15. 3-hydroxyacyl-CoA dehydratase (3-hydroxyoctanoyl-CoA) (ECOAH3), EC 4.2.1.74
   (S)-3-Hydroxyoctanoyl-CoA <-> H2O + Trans-Oct-2-enoyl-CoA  (cytosol)
   Genes: WP_011208805.1 or WP_011210731.1 or WP_041559787.1 or WP_060590935.1 or WP_060592064.1 or WP_060592934.1 or WP_060593004.1 or WP_060593672.1

16. Acyl-CoA dehydrogenase (octanoyl-CoA) (ACOAD3f), EC 1.3.99.3
   Flavin adenine dinucleotide oxidized + Octanoyl-CoA (n-C8:0CoA) <-> Flavin adenine dinucleotide reduced + Trans-Oct-2-enoyl-CoA  (cytosol)
   Genes: WP_011207064.1 or WP_011207535.1 or WP_011210358.1 or WP_011211027.1 or WP_060591710.1 or WP_060593006.1 or WP_060594024.1 or WP_060594046.1

17. 3-hydroxyacyl-CoA dehydrogenase (3-oxooctanoyl-CoA) (HACD3i), EC 1.1.1.35
   (S)-3-Hydroxyoctanoyl-CoA + Nicotinamide adenine dinucleotide -> 3-Oxooctanoyl-CoA + H+ + Nicotinamide adenine dinucleotide - reduced  (cytosol)
   Genes: WP_060591733.1

18. Acetyl-CoA C-acyltransferase (octanoyl-CoA) (r) (ACACT4r), EC 2.3.1.9
   Acetyl-CoA + Octanoyl-CoA (n-C8:0CoA) <-> 3-Oxodecanoyl-CoA + Coenzyme A  (cytosol)
   Genes: WP_011211141.1 or WP_060590353.1 or WP_060590491.1 or WP_060593696.1 or WP_060594445.1

19. 3-hydroxyacyl-CoA dehydrogenase (3-oxodecanoyl-CoA) (HACD4), EC 1.1.1.35
   3-Oxodecanoyl-CoA + H+ + Nicotinamide adenine dinucleotide - reduced <-> (S)-3-Hydroxydecanoyl-CoA + Nicotinamide adenine dinucleotide  (cytosol)
   Genes: WP_060589717.1 or WP_060592062.1 or WP_060592220.1

20. 3-hydroxyacyl-CoA dehydratase (3-hydroxydecanoyl-CoA) (ECOAH4), EC 4.2.1.74
   (S)-3-Hydroxydecanoyl-CoA <-> Trans-Dec-2-enoyl-CoA + H2O  (cytosol)
   Genes: WP_011208805.1 or WP_011210731.1 or WP_041559787.1 or WP_060590935.1 or WP_060592064.1 or WP_060592934.1 or WP_060593004.1 or WP_060593672.1

21. Acyl-CoA dehydrogenase (decanoyl-CoA) (ACOAD4f), EC 1.3.99.3
   Decanoyl-CoA (n-C10:0CoA) + Flavin adenine dinucleotide oxidized <-> Trans-Dec-2-enoyl-CoA + Flavin adenine dinucleotide reduced  (cytosol)
   Genes: WP_011207064.1 or WP_011207535.1 or WP_011210358.1 or WP_011211027.1 or WP_060591710.1 or WP_060593006.1 or WP_060594024.1 or WP_060594046.1

22. 3-hydroxyacyl-CoA dehydrogenase (3-oxodecanoyl-CoA) (HACD4i), EC 1.1.1.35
   (S)-3-Hydroxydecanoyl-CoA + Nicotinamide adenine dinucleotide -> 3-Oxodecanoyl-CoA + H+ + Nicotinamide adenine dinucleotide - reduced  (cytosol)
   Genes: WP_060591733.1

23. Acetyl-CoA C-acyltransferase (dodecanoyl-CoA) (r) (ACACT6r), EC 2.3.1.9
   Acetyl-CoA + Dodecanoyl-CoA (n-C12:0CoA) <-> 3-Oxotetradecanoyl-CoA + Coenzyme A  (cytosol)
   Genes: WP_011211141.1 or WP_060590353.1 or WP_060590491.1 or WP_060593696.1 or WP_060594445.1

24. 3-hydroxyacyl-CoA dehydrogenase (3-oxotetradecanoyl-CoA) (HACD6), EC 1.1.1.35
   3-Oxotetradecanoyl-CoA + H+ + Nicotinamide adenine dinucleotide - reduced <-> (S)-3-Hydroxytetradecanoyl-CoA + Nicotinamide adenine dinucleotide  (cytosol)
   Genes: WP_060589717.1 or WP_060592062.1 or WP_060592220.1

25. 3-hydroxyacyl-CoA dehydratase (3-hydroxytetradecanoyl-CoA) (ECOAH6), EC 4.2.1.74
   (S)-3-Hydroxytetradecanoyl-CoA <-> H2O + Trans-Tetradec-2-enoyl-CoA  (cytosol)
   Genes: WP_011208805.1 or WP_011210731.1 or WP_041559787.1 or WP_060590935.1 or WP_060592064.1 or WP_060592934.1 or WP_060593004.1 or WP_060593672.1

26. Acyl-CoA dehydrogenase (tetradecanoyl-CoA) (ACOAD6f), EC 1.3.99.3
   Flavin adenine dinucleotide oxidized + Tetradecanoyl-CoA (n-C14:0CoA) <-> Flavin adenine dinucleotide reduced + Trans-Tetradec-2-enoyl-CoA  (cytosol)
   Genes: WP_011207064.1 or WP_011207535.1 or WP_011210358.1 or WP_011211027.1 or WP_060591710.1 or WP_060593006.1 or WP_060594024.1 or WP_060594046.1

27. 3-cis-2-trans-enoyl-CoA isomerase (CTECOAI6), EC 5.3.3.8
   Tetradecenoyl-CoA (n-C14:1CoA) <-> Trans-Tetradec-2-enoyl-CoA  (cytosol)
   Genes: WP_011208805.1 or WP_011210731.1 or WP_041559787.1 or WP_060590935.1 or WP_060592064.1 or WP_060592934.1 or WP_060593672.1

28. 3-hydroxyacyl-CoA dehydrogenase (3-oxotetradecanoyl-CoA) (HACD6i), EC 1.1.1.35
   (S)-3-Hydroxytetradecanoyl-CoA + Nicotinamide adenine dinucleotide -> 3-Oxotetradecanoyl-CoA + H+ + Nicotinamide adenine dinucleotide - reduced  (cytosol)
   Genes: WP_060591733.1

29. Acetyl-CoA C-acyltransferase (tetradecanoyl-CoA) (r) (ACACT7r), EC 2.3.1.9
   Acetyl-CoA + Tetradecanoyl-CoA (n-C14:0CoA) <-> 3-Oxohexadecanoyl-CoA + Coenzyme A  (cytosol)
   Genes: WP_011211141.1 or WP_060590353.1 or WP_060590491.1 or WP_060593696.1 or WP_060594445.1

30. 3-hydroxyacyl-CoA dehydrogenase (3-oxohexadecanoyl-CoA) (HACD7), EC 1.1.1.35
   3-Oxohexadecanoyl-CoA + H+ + Nicotinamide adenine dinucleotide - reduced <-> (S)-3-Hydroxyhexadecanoyl-CoA + Nicotinamide adenine dinucleotide  (cytosol)
   Genes: WP_060589717.1 or WP_060592062.1 or WP_060592220.1

31. 3-hydroxyacyl-CoA dehydratase (3-hydroxyhexadecanoyl-CoA) (ECOAH7), EC 4.2.1.74
   (S)-3-Hydroxyhexadecanoyl-CoA <-> H2O + Trans-Hexadec-2-enoyl-CoA  (cytosol)
   Genes: WP_011208805.1 or WP_011210731.1 or WP_041559787.1 or WP_060590935.1 or WP_060592064.1 or WP_060592934.1 or WP_060593004.1 or WP_060593672.1

32. Acyl-CoA dehydrogenase (hexadecanoyl-CoA) (ACOAD7f), EC 1.3.99.3
   Flavin adenine dinucleotide oxidized + Palmitoyl-CoA (n-C16:0CoA) <-> Flavin adenine dinucleotide reduced + Trans-Hexadec-2-enoyl-CoA  (cytosol)
   Genes: WP_011207064.1 or WP_011207535.1 or WP_011210358.1 or WP_011211027.1 or WP_060591710.1 or WP_060593006.1 or WP_060594024.1 or WP_060594046.1

33. 3-cis-2-trans-enoyl-CoA isomerase (CTECOAI7), EC 5.3.3.8
   Hexadecenoyl-CoA (n-C16:1CoA) <-> Trans-Hexadec-2-enoyl-CoA  (cytosol)
   Genes: WP_011208805.1 or WP_011210731.1 or WP_041559787.1 or WP_060590935.1 or WP_060592064.1 or WP_060592934.1 or WP_060593672.1

34. 3-hydroxyacyl-CoA dehydrogenase (3-oxohexadecanoyl-CoA) (HACD7i), EC 1.1.1.35
   (S)-3-Hydroxyhexadecanoyl-CoA + Nicotinamide adenine dinucleotide -> 3-Oxohexadecanoyl-CoA + H+ + Nicotinamide adenine dinucleotide - reduced  (cytosol)
   Genes: WP_060591733.1

35. Acetyl-CoA carboxylase (ACCOAC), EC 6.4.1.2
   Acetyl-CoA + ATP + Bicarbonate -> ADP + H+ + Malonyl-CoA + Phosphate  (cytosol)
   Genes: WP_060593029.1 and WP_060593197.1

36. Malonyl-CoA-ACP transacylase (MCOATA), EC 2.3.1.86
   Acyl carrier protein + Malonyl-CoA <-> Coenzyme A + Malonyl-[acyl-carrier protein]  (cytosol)
   Genes: WP_011208146.1

37. Beta-ketoacyl-ACP synthase (KAS14), EC 2.3.1.86
   Acetyl-ACP + H+ + Malonyl-[acyl-carrier protein] -> Acyl carrier protein + Acetoacetyl-ACP + CO2  (cytosol)
   Genes: WP_060590299.1 or WP_060593421.1 or WP_060593987.1

38. Acetyl-CoA ACP transacylase (ACOATA), EC 2.3.1.86
   Acyl carrier protein + Acetyl-CoA <-> Acetyl-ACP + Coenzyme A  (cytosol)
   Genes: WP_060590299.1 or WP_060593987.1

39. Beta-ketoacyl-ACP synthase (2) (KAS15), EC 2.3.1.180
   Acetyl-CoA + H+ + Malonyl-[acyl-carrier protein] -> Acetoacetyl-ACP + CO2 + Coenzyme A  (cytosol)
   Genes: WP_060590299.1 or WP_060593987.1 or WP_060594390.1

40. Malonyl-ACP decarboxylase (MACPD), EC 4.1.1.87
   H+ + Malonyl-[acyl-carrier protein] -> Acetyl-ACP + CO2  (cytosol)
   Genes: WP_060590299.1 or WP_060593421.1 or WP_060593987.1

41. Acyl-CoA dehydrogenase (dodecanoyl-CoA) (ACOAD5f), EC 1.3.99.3
   Dodecanoyl-CoA (n-C12:0CoA) + Flavin adenine dinucleotide oxidized -> Trans-Dodec-2-enoyl-CoA + Flavin adenine dinucleotide reduced  (cytosol)
   Genes: WP_011207064.1 or WP_011207535.1 or WP_011210358.1 or WP_011211027.1 or WP_060591710.1 or WP_060593006.1 or WP_060594024.1 or WP_060594046.1

42. 3-hydroxyacyl-CoA dehydratase (3-hydroxydodecanoyl-CoA) (ECOAH5), EC 4.2.1.74
   (S)-3-Hydroxydodecanoyl-CoA <-> Trans-Dodec-2-enoyl-CoA + H2O  (cytosol)
   Genes: WP_011208805.1 or WP_011210731.1 or WP_041559787.1 or WP_060590935.1 or WP_060592064.1 or WP_060592934.1 or WP_060593004.1 or WP_060593672.1

43. Acyl-CoA dehydrogenase (octadecanoyl-CoA) (ACOAD8f)
   Flavin adenine dinucleotide oxidized + Stearoyl-CoA (n-C18:0CoA) <-> Flavin adenine dinucleotide reduced + Trans-Octadec-2-enoyl-CoA  (cytosol)
   Genes: WP_011207064.1 or WP_011207535.1 or WP_011210358.1 or WP_011211027.1 or WP_060591710.1 or WP_060593006.1 or WP_060594024.1 or WP_060594046.1

44. 3-cis-2-trans-enoyl-CoA isomerase (CTECOAI8), EC 5.3.3.8
   Octadecenoyl-CoA (n-C18:1CoA) <-> Trans-Octadec-2-enoyl-CoA  (cytosol)
   Genes: WP_011208805.1 or WP_011210731.1 or WP_041559787.1 or WP_060590935.1 or WP_060592064.1 or WP_060592934.1 or WP_060593672.1

45. 3-hydroxyacyl-CoA dehydratase (3-hydroxyoctadecanoyl-CoA) (ECOAH8), EC 4.2.1.134
   (S)-3-Hydroxyoctadecanoyl-CoA <-> H2O + Trans-Octadec-2-enoyl-CoA  (cytosol)
   Genes: WP_011208805.1 or WP_011210731.1 or WP_041559787.1 or WP_060590935.1 or WP_060592064.1 or WP_060592934.1 or WP_060593672.1

46. 3-hydroxyacyl-CoA dehydrogenase (3-oxooctadecanoyl-CoA), peroxisomal (HACD8), EC 1.1.1.35
   3-Oxooctadecanoyl-CoA + H+ + Nicotinamide adenine dinucleotide - reduced <-> (S)-3-Hydroxyoctadecanoyl-CoA + Nicotinamide adenine dinucleotide  (cytosol)
   Genes: WP_060589717.1 or WP_060592062.1 or WP_060592220.1

47. Acetyl-CoA C-acyltransferase (decanoyl-CoA) (r) (ACACT5r), EC 2.3.1.9
   3-Oxododecanoyl-CoA + Coenzyme A -> Acetyl-CoA + Decanoyl-CoA (n-C10:0CoA)  (cytosol)
   Genes: WP_011211141.1 or WP_060590353.1 or WP_060590491.1 or WP_060593696.1 or WP_060594445.1

48. 3-hydroxyacyl-CoA dehydrogenase (3-oxododecanoyl-CoA) (HACD5), EC 1.1.1.35
   3-Oxododecanoyl-CoA + H+ + Nicotinamide adenine dinucleotide - reduced <-> (S)-3-Hydroxydodecanoyl-CoA + Nicotinamide adenine dinucleotide  (cytosol)
   Genes: WP_060589717.1 or WP_060592062.1 or WP_060592220.1

49. 3-hydroxyacyl-CoA dehydrogenase (3-oxododecanoyl-CoA) (HACD5i), EC 1.1.1.35
   (S)-3-Hydroxydodecanoyl-CoA + Nicotinamide adenine dinucleotide -> 3-Oxododecanoyl-CoA + H+ + Nicotinamide adenine dinucleotide - reduced  (cytosol)
   Genes: WP_060591733.1